Organism: Acidihalobacter aeolianus. Proteins placed by automatic annotation (unreviewed entries).

Sub-pathway: protoheme from protoporphyrin-IX
Step 1 of 1: protoporphyrin ferrochelatase (EC 4.98.1.1); coproporphyrin ferrochelatase (EC 4.99.1.9). Genes: hemH (BJI67_00795, A0A1D8KBL2)
  heme b + 2 H(+) = protoporphyrin IX + Fe(2+) [RHEA:22584]
  Fe-coproporphyrin III + 2 H(+) = coproporphyrin III + Fe(2+) [RHEA:49572]

Not placed at a step:
Other members. Genes: BJI67_00060 (A0A1D8K3X0)

Pathway: protoheme biosynthesis (porphyrin-containing compound metabolism) in Acidihalobacter aeolianus.
